Organism: Arabidopsis lyrata
Source: AlyrataCyc enzyme list, placed on PMN pathways by enzyme name (computationally predicted pathway/genome database)

Steps:
1. 2 ATP + L-glutamine + hydrogen carbonate + H2O => L-glutamate + carbamoyl phosphate + 2 ADP + phosphate + 2 H+ (EC 6.3.5.5)
   enzyme: carbamoyl phosphate synthetase, encoded by AL5G17190, AL1G43750
2. L-aspartate + carbamoyl phosphate => H+ + N-carbamoyl-L-aspartate + phosphate (EC 2.1.3.2)
   enzyme: aspartate carbamoyltransferase, encoded by AL3G34050
3. H+ + N-carbamoyl-L-aspartate => (S)-dihydroorotate + H2O (EC 3.5.2.3)
   enzyme: dihydroorotase, encoded by AL7G30590
4. an electron-transfer quinone + (S)-dihydroorotate [in] => an electron-transfer quinol + orotate [in] (EC 1.3.5.2; location: inner membrane (sensu Gram-negative Bacteria))
   enzyme: dihydroorotate dehydrogenase, encoded by AL6G34560
5. 5-phospho-α-D-ribose 1-diphosphate + orotate => orotidine 5'-phosphate + diphosphate (EC 2.4.2.10)
   enzyme: orotate phosphoribosyltransferase, encoded by AL5G35520, AL5G22950
6. orotidine 5'-phosphate + H+ => UMP + CO2 (EC 4.1.1.23)
   enzyme: orotidine-5'-phosphate decarboxylase, encoded by AL5G35520, AL5G22950
7. ATP + UMP => ADP + UDP (EC 2.7.4.22, 2.7.4.14)
   enzyme: UMP kinase, encoded by AL3G32000, AL3G21340, AL6G38350, AL3G32020, AL5G42390, AL7G27860
8. ATP + UDP => ADP + UTP (EC 2.7.4.6)
   no enzyme is linked to this step in the database
9. ATP + UTP + L-glutamine + H2O => 2 H+ + ADP + phosphate + CTP + L-glutamate (EC 6.3.4.2)
   enzyme: CTP synthetase, encoded by AL6G48680, AL6G51050, AL7G33580, AL3G24340, AL4G30900, AL2G24370, AL2G24450, AL1G37700, AL1G45000
10. UDP + a reduced thioredoxin => dUDP + an oxidized thioredoxin + H2O (EC 1.17.4.1)
   enzyme: ribonucleoside-diphosphate reductase, encoded by AL7G11360, AL7G14580, AL3G38250, AL4G11070, AL2G17670, AL5G16190, AL7G48620
11. ATP + dUDP => ADP + dUTP (EC 2.7.4.6)
   no enzyme is linked to this step in the database
12. dUTP + H2O => H+ + dUMP + diphosphate (EC 3.6.1.23, 3.6.1.9)
   enzyme: dUTP diphosphatase, encoded by AL5G26160
13. a 5,10-methylenetetrahydrofolate + dUMP => dTMP + a 7,8-dihydrofolate (EC 2.1.1.45)
   enzyme: thymidylate synthase, encoded by AL7G16640, AL3G52520, AL4G10740
14. ATP + dTMP => ADP + dTDP (EC 2.7.4.12, 2.7.4.13, 2.7.4.9)
   enzyme: dTMP kinase, encoded by AL8G35910
15. ATP + dTDP => ADP + dTTP (EC 2.7.4.6)
   no enzyme is linked to this step in the database
16. H2O + CTP => H+ + phosphate + CDP (EC 3.6.1.15)
   no enzyme is linked to this step in the database
17. CDP + a reduced thioredoxin => dCDP + an oxidized thioredoxin + H2O (EC 1.17.4.1)
   enzyme: ribonucleoside-diphosphate reductase, encoded by AL7G11360, AL7G14580, AL3G38250, AL4G11070, AL2G17670, AL5G16190, AL7G48620
18. ATP + dCDP => ADP + dCTP (EC 2.7.4.6)
   no enzyme is linked to this step in the database

Genes (34): AL5G17190, AL1G43750, AL3G34050, AL7G30590, AL6G34560, AL5G35520, AL5G22950, AL3G32000, AL3G21340, AL6G38350, AL3G32020, AL5G42390, AL7G27860, AL6G48680, AL6G51050, AL7G33580, AL3G24340, AL4G30900, AL2G24370, AL2G24450, AL1G37700, AL1G45000, AL7G11360, AL7G14580, AL3G38250, AL4G11070, AL2G17670, AL5G16190, AL7G48620, AL5G26160, AL7G16640, AL3G52520, AL4G10740, AL8G35910

Pathway name: superpathway of pyrimidine deoxyribonucleotides de novo biosynthesis

Identifier: PWY-7211
Pathway class: Pyrimidine Deoxyribonucleotide De Novo Biosynthesis
Sub-pathways: UTP and CTP de novo biosynthesis; UMP biosynthesis I; superpathway of pyrimidine ribonucleotides de novo biosynthesis; pyrimidine deoxyribonucleotides de novo biosynthesis I
Linked pathways: L-glutamine -> L-glutamine biosynthesis I; L-aspartate -> L-aspartate biosynthesis

Summary (from the reference record of this pathway):
General Background Pyrimidine and purine nucleoside triphosphates are the activated precursors of DNA and RNA. The pyrimidine deoxyribonucleoside triphosphate dCTP and dTTP are incorporated into DNA while the ribonucleoside triphosphates CTP and UTP are incorporated into RNA. In addition, their diphosphates form activated derivatives of other molecules, such as UDP-α-D-glucose, CMP-3-deoxy-β-D-manno-octulosonate and dTDP-α-D-fucopyranose, for use in biosynthesis of polysaccharides, glycoproteins and phospholipids [PMID 9576794, 12369616, 16024685, 16669783]. In addition to de novo biosynthesis, salvage pathways reutilize exogenous free bases and nucleosides and some of the resulting pyrimidine nucleotides can enter the de novo biosynthesis pathways (see pyrimidine ribonucleosides salvage I, pyrimidine nucleobases salvage I and pyrimidine deoxyribonucleosides salvage). The de novo biosynthetic pathways consume relatively large amounts of high energy phosphate and reducing power, and thus organisms prefer to use salvage pathways when possible. However, the de novo biosynthetic pathways are necessary when exogenous precursors are limiting. In order to conserve resources, the de novo pathways are regulated both by allosteric enzymes and at the gene expression level. These essential, evolutionarily conserved biosynthetic and salvage pathways are found in both prokaryotes and eukaryotes. The pyrimidine nucleotide de novo biosynthetic pathway derives in part from the central metabolic precursors oxaloacetate and D-ribose 5-phosphate. L-aspartate, a precursor of pyrimidine ribonucleotides, is derived from oxaloacetate, which is generated in the TCA cycle. About This Pathway This superpathway illustrates the universal do novo biosynthetic route for producing pyrimidine ribonucleotides (CDP and UDP), and the most common route in which these ribonucleotides are converted to the deoxyribonucleotides, including the DNA-specific thymine deoxyribonucleoside triphosphate dTTP. This pathway is universal, and is found in archaea, bacteria, fungi, plants and animals. Deoxyribonucleotides are synthesized by reduction of ribonucleotides at the C2' position, which in this pathway is catalyzed by the rate-limiting enzyme EC 1.17.4.1, ribonucleoside-diphosphate reductase. Since this enzyme, which plays a central role in DNA replication and repair, can only perform the reduction of nucleoside-diphosphates, the conversion of the product of de novo biosynthesis, UMP, to a deoxyuridine form requires phosphorylation to UDP followed by reduction to dUDP. Likewise, reduction of the first cytidine-nucleotide that is formed de novo, CTP, to a deoxycytidine form requires dephosphorylation to CDP followed by reduction to dCDP. Formation of the DNA-specific end product dTTP requires reductive methylation of dUMP to dTMP by 5,10-methylenetetrahydropteroyl mono-L-glutamate catalyzed by thymidylate synthase (EC 2.1.1.45). The enzyme only accepts the mono-phosphorylated form dUMP. Thus, the first deoxyuridine nucleotide that is formed, dUDP, needs to be converted to the monophosphate form. This is done in two steps - phosphorylation to dUTP, followed by the removal of a diphosphate group, resulting in dUMP. Once dTMP is formed, two phosphorylations follow to form dTTP. The first step is catalyzed by the highly specific thymidylate kinase, while the second step is catalyzed by the broad substrate range enzyme nucleoside diphosphate kinase. In organisms that contain the enzyme dCTP deaminase (EC 3.5.4.13"), a second route forms dUMP from dCDP. dCDP is phosphorylated to dCTP, followed by deamination to dUTP and hydrolysis to dUMP (see pyrimidine deoxyribonucleotides de novo biosynthesis II).
